DUMP biosynthesis in Acer yangbiense

Class: Pyrimidine metabolism. Proteins placed by automatic annotation (unreviewed entries).

Sub-pathway: dUMP from dCTP (dUTP route)
Step 2 of 2: dUTP diphosphatase (EC 3.6.1.23). Genes: EZV62_021417 (A0A5C7H5D9), EZV62_022295 (A0A5C7HA91), EZV62_007920 (A0A5C7IBU3)
  dUTP + H2O = dUMP + diphosphate + H(+) [RHEA:10248]
